# Nucleotide excision repair - Desulfofarcimen acetoxidans
KEGG pathway dae03420
Organism: Desulfofarcimen acetoxidans (Prokaryotes > Bacteria > Clostridia > Desulfofarcimen)
The steps and any description are KEGG's general ones. This genome's genes are matched to them by orthology.
Class: Genetic Information Processing > Replication and repair

## Genes
  Dtox_0214: transcription-repair coupling factor [K03723; EC 5.6.2.4]
  Dtox_1518: ABC transporter related [K03701]
  Dtox_3956: excinuclease ABC, A subunit [K03701]
  Dtox_3957: excinuclease ABC, B subunit [K03702]
  Dtox_3952: excinuclease ABC, C subunit [K03703]
  Dtox_0760: ATP-dependent DNA helicase PcrA [K03657; EC 5.6.2.4]
  Dtox_1544: UvrD/REP helicase [K03657; EC 5.6.2.4]
  Dtox_3948: UvrD/REP helicase [K03657; EC 5.6.2.4]
  Dtox_2415: DNA polymerase I [K02335; EC 2.7.7.7]
  Dtox_0763: DNA ligase, NAD-dependent [K01972; EC 6.5.1.2]
